CTP biosynthesis via salvage pathway in Trichococcus palustris

Class: Pyrimidine metabolism. Proteins placed by automatic annotation (unreviewed entries).

Sub-pathway: CTP from cytidine
Step 1 of 3: uridine/cytidine kinase (EC 2.7.1.48). Genes: Tpal_773 (A0A143YDT6), udk (Tpal_1853, A0A143YNM2)
  uridine + ATP = UMP + ADP + H(+) [RHEA:16825]
  cytidine + ATP = CMP + ADP + H(+) [RHEA:24674]
